NRXN3
Organism: Bos taurus
Protein name: Neurexin-3-beta

Ligands in cell-cell communication lists:
1. ADGRL1 (Adhesion G protein-coupled receptor L1): listed by ConnectomeDB2025; inferred from the human pair; PMID 22262843
2. C1QL2: listed by ConnectomeDB2025; inferred from the human pair; PMID 38358390
3. CBLN1 (Cerebellin-1): listed by ConnectomeDB2025; inferred from the human pair; PMID 36205393
4. CBLN2: listed by ConnectomeDB2025; inferred from the human pair; PMID 36205393
5. CLSTN3 (Calsyntenin-3): listed by ConnectomeDB2025; inferred from the human pair; PMID 32434929
6. DAG1 (Dystroglycan 1): listed by ConnectomeDB2025; inferred from the human pair; PMID 36997523
7. LRRTM1 (Leucine-rich repeat transmembrane neuronal protein 1): listed by ConnectomeDB2025; inferred from the human pair; PMID 20519524
8. LRRTM2: listed by ConnectomeDB2025; inferred from the human pair; PMID 20519524
9. NLGN1: listed by ConnectomeDB2025; inferred from the human pair; PMID 8576240
10. NLGN2: listed by ConnectomeDB2025; inferred from the human pair; PMID 8576240
11. NLGN3: listed by ConnectomeDB2025; inferred from the human pair; PMID 8576240
12. NXPH1 (Neurexophilin-1): listed by ConnectomeDB2025; inferred from the human pair; PMID 31566781, 9856994
13. NXPH3: listed by ConnectomeDB2025; inferred from the human pair; PMID 31566781, 9856994